One subsystem of EMBL GEMs Jatrophihabitans endophyticus DSM 45627, a genome-scale metabolic model of Jatrophihabitans endophyticus DSM 45627: 18 reactions and 16 genes.
The model file names no subsystems; reactions are grouped by the subsystem or pathway that their identifiers have in BiGG, VMH, KEGG or MetaCyc, so a group may be only a fragment of its pathway.

reaction | equation | compartment | EC | gene rule | PMID
3-hydroxyisobutyryl-CoA hydrolase | H2O + (S)-3-Hydroxyisobutyryl-CoA => CoA + H+ + 3-Hydroxy-2-methylpropanoate | cytosol | 3.1.2.4 | - | -
3-hydroxyisobutyrate dehydrogenase | NAD+ + 3-Hydroxy-2-methylpropanoate => H+ + NADH + (S)-Methylmalonate semialdehyde | cytosol | 1.1.1.35 | - | -
Acetolactate synthase | H+ + 2 Pyruvate => (S)-2-Acetolactate + CO2 | cytosol | 2.2.1.6 | WP_073385459.1 and WP_073385465.1 | -
Ketol-acid reductoisomerase (2,3-dihydroxy-3-methylbutanoate) | (R)-2,3-Dihydroxy-3-methylbutanoate + NADP+ <=> (S)-2-Acetolactate + H+ + NADPH | cytosol | 1.1.1.86 | WP_073385456.1 | -
Acyl CoA dehydrogenase  isobutyryl CoA | O2 + 2 Isobutyryl-CoA => 2 H2O + 2 2-Methylprop-2-enoyl-CoA | cytosol | 1.3.99.2 | WP_073387218.1 | -
Dihydroxy-acid dehydratase (2,3-dihydroxy-3-methylbutanoate) | (R)-2,3-Dihydroxy-3-methylbutanoate => 3-Methyl-2-oxobutanoate + H2O | cytosol | 4.2.1.9 | WP_073384963.1 or WP_073385471.1 or WP_073391333.1 or WP_073391886.1 | -
2-isopropylmalate synthase | 3-Methyl-2-oxobutanoate + Acetyl-CoA + H2O => 3-Carboxy-3-hydroxy-4-methylpentanoate + CoA + H+ | cytosol | 2.3.3.13 | WP_073385424.1 or WP_084180807.1 | -
2-isopropylmalate hydratase | 2-Isopropylmaleate + H2O <=> 3-Carboxy-3-hydroxy-4-methylpentanoate | cytosol | 4.2.1.33 | WP_073385346.1 and WP_073386840.1 | -
Valine transaminase | 2-Oxoglutarate + L-Valine <=> 3-Methyl-2-oxobutanoate + L-Glutamate | cytosol | 2.6.1.6 | WP_073385047.1 or WP_073388395.1 | -
Isoleucine transaminase | 2-Oxoglutarate + L-Isoleucine <=> (S)-3-Methyl-2-oxopentanoate + L-Glutamate | cytosol | 2.6.1.42 | WP_073388395.1 | -
Leucine transaminase | 2-Oxoglutarate + L-Leucine <=> 4-Methyl-2-oxopentanoate + L-Glutamate | cytosol | 2.6.1.67 | WP_073385047.1 or WP_073388395.1 | -
3-isopropylmalate dehydrogenase | 3-Carboxy-2-hydroxy-4-methylpentanoate + NAD+ => 3-Carboxy-4-methyl-2-oxopentanoate + H+ + NADH | cytosol | 1.1.1.85 | WP_073385432.1 | -
2-Oxo-4-methyl-3-carboxypentanoate decarboxylation | 3-Carboxy-4-methyl-2-oxopentanoate + H+ => 4-Methyl-2-oxopentanoate + CO2 | cytosol | 1.1.1.85 | none (spontaneous) | -
3-isopropylmalate dehydratase | 3-Carboxy-2-hydroxy-4-methylpentanoate <=> 2-Isopropylmaleate + H2O | cytosol | 4.2.1.33 | WP_073385346.1 and WP_073386840.1 | -
L-threonine deaminase | L-Threonine => 2-Oxobutanoate + Ammonium | cytosol | 4.3.1.19 | WP_073385005.1 | -
2-aceto-2-hydroxybutanoate synthase | 2-Oxobutanoate + H+ + Pyruvate => (S)-2-Aceto-2-hydroxybutanoate + CO2 | cytosol | 2.2.1.6 | - | -
Ketol-acid reductoisomerase (2-Acetolactate) | (S)-2-Aceto-2-hydroxybutanoate + H+ + NADPH <=> (R)-2,3-Dihydroxy-3-methylpentanoate + NADP+ | cytosol | 1.1.1.86 | WP_073385456.1 | -
Dihydroxy-acid dehydratase (2,3-dihydroxy-3-methylpentanoate) | (R)-2,3-Dihydroxy-3-methylpentanoate => (S)-3-Methyl-2-oxopentanoate + H2O | cytosol | 4.2.1.9 | WP_073384963.1 or WP_073391333.1 or WP_073391886.1 | -

Subsystem: Valine, leucine, and isoleucine metabolism